Pantothenate and CoA biosynthesis - Gordonia amarae
KEGG pathway gam00770
Organism: Gordonia amarae (Prokaryotes > Bacteria > Actinomycetota > Gordonia)
The steps and any description are KEGG's general ones. This genome's genes are matched to them by orthology.
Only part of this genome's gene assignments is listed here.
Class: Metabolism > Metabolism of cofactors and vitamins

Coenzyme A biosynthesis, pantothenate => CoA (module M00120, complete in this genome)
1. Pantothenate => D-4'-Phosphopantothenate. ATP + Pantothenate <=> ADP + D-4'-Phosphopantothenate (R03018, EC 2.7.1.33). Catalysed by type I pantothenate kinase: GII34_07160; type III pantothenate kinase: GII34_19020.
2. D-4'-Phosphopantothenate => (R)-4'-Phosphopantothenoyl-L-cysteine. CTP + D-4'-Phosphopantothenate + L-Cysteine <=> CMP + Diphosphate + (R)-4'-Phosphopantothenoyl-L-cysteine (R04231, EC 6.3.2.5). Catalysed by phosphopantothenoylcysteine decarboxylase / phosphopantothenate---cysteine ligase: coaBC (GII34_12555).
3. (R)-4'-Phosphopantothenoyl-L-cysteine => Pantetheine 4'-phosphate. (R)-4'-Phosphopantothenoyl-L-cysteine <=> Pantetheine 4'-phosphate + CO2 (R03269, EC 4.1.1.36). Catalysed by phosphopantothenoylcysteine decarboxylase / phosphopantothenate---cysteine ligase: coaBC.
4. Pantetheine 4'-phosphate <=> Dephospho-CoA. ATP + Pantetheine 4'-phosphate <=> Diphosphate + Dephospho-CoA (R03035, EC 2.7.7.3). Catalysed by pantetheine-phosphate adenylyltransferase: coaD (GII34_09485).
5. Dephospho-CoA => CoA. ATP + Dephospho-CoA <=> ADP + CoA (R00130, EC 2.7.1.24). Catalysed by dephospho-CoA kinase: GII34_13635.

Pantothenate biosynthesis, valine/L-aspartate => pantothenate (module M00119, partly present)
1. L-Valine <=> 3-Methyl-2-oxobutanoic acid. L-Valine + 2-Oxoglutarate <=> 3-Methyl-2-oxobutanoic acid + L-Glutamate (R01214, EC 2.6.1.42). Catalysed by branched-chain amino acid aminotransferase: GII34_14595.
2. 3-Methyl-2-oxobutanoic acid => 2-Dehydropantoate. 5,10-Methylenetetrahydrofolate + 3-Methyl-2-oxobutanoic acid + H2O <=> Tetrahydrofolate + 2-Dehydropantoate (R01226, EC 2.1.2.11). Catalysed by 3-methyl-2-oxobutanoate hydroxymethyltransferase: panB (GII34_14680).
3. 2-Dehydropantoate <=> (R)-Pantoate. Reaction R02472.
4. New starting compound: L-Aspartate => beta-Alanine. L-Aspartate <=> beta-Alanine + CO2 (R00489, EC 4.1.1.11). Catalysed by aspartate 1-decarboxylase: GII34_19025.
5. (R)-Pantoate + beta-Alanine => Pantothenate. ATP + (R)-Pantoate + beta-Alanine <=> AMP + Diphosphate + Pantothenate (R02473, EC 6.3.2.1). Catalysed by pantoate--beta-alanine ligase: GII34_19030.

Further reactions
3-Aminopropanal => beta-Alanine. 3-Aminopropanal + NAD+ + H2O <=> beta-Alanine + NADH + H+ (R00904, EC 1.2.1.3). Catalysed by aldehyde dehydrogenase (NAD+): GII34_03595, GII34_05165, GII34_06975, GII34_07470, GII34_07510, GII34_09830, GII34_13220, GII34_13240, GII34_18295, GII34_18575, GII34_19740, GII34_19815.
Pantetheine 4'-phosphate <=> Dephospho-CoA. Dephospho-CoA + H2O <=> Pantetheine 4'-phosphate + AMP (R03036, EC 3.6.1.9). Catalysed by nucleoside triphosphate diphosphatase: GII34_06830.
CoA + Apo-[acyl-carrier protein] => Acyl-carrier protein + Adenosine 3',5'-bisphosphate. CoA + Apo-[acyl-carrier protein] <=> Adenosine 3',5'-bisphosphate + Acyl-carrier protein (R01625, EC 2.7.8.7). Catalysed by holo-[acyl-carrier protein] synthase: GII34_08970.
Pyruvate => (S)-2-Acetolactate. (S)-2-Acetolactate + CO2 <=> 2 Pyruvate (R00226, EC 2.2.1.6). Catalysed by acetolactate synthase I/II/III large subunit: GII34_15560, GII34_16405; acetolactate synthase I/III small subunit: ilvN (GII34_15555).
(S)-2-Acetolactate => (R)-2,3-Dihydroxy-3-methylbutanoate. (R)-2,3-Dihydroxy-3-methylbutanoate + NADP+ <=> (S)-2-Acetolactate + NADPH + H+ (R04439, EC 1.1.1.86). Catalysed by ketol-acid reductoisomerase: ilvC (GII34_15550).
(R)-2,3-Dihydroxy-3-methylbutanoate => 3-Methyl-2-oxobutanoic acid. (R)-2,3-Dihydroxy-3-methylbutanoate <=> 3-Methyl-2-oxobutanoic acid + H2O (R04441, EC 4.2.1.9). Catalysed by dihydroxy-acid dehydratase: ilvD (GII34_15570).
5,6-Dihydrouracil => 3-Ureidopropionate. 5,6-Dihydrouracil + H2O <=> 3-Ureidopropionate (R02269, EC 3.5.2.2). Catalysed by dihydropyrimidinase: hydA (GII34_00715).
3-Ureidopropionate => beta-Alanine. 3-Ureidopropionate + H2O <=> beta-Alanine + CO2 + Ammonia (R00905, EC 3.5.1.6). Catalysed by beta-ureidopropionase / N-carbamoyl-L-amino-acid hydrolase: GII34_00745.
Pantetheine => Pantetheine 4'-phosphate. ATP + Pantetheine <=> ADP + Pantetheine 4'-phosphate (R02971, EC 2.7.1.33). Catalysed by type I pantothenate kinase: GII34_07160; type III pantothenate kinase: GII34_19020.
N-((R)-Pantothenoyl)-L-cysteine => (R)-4'-Phosphopantothenoyl-L-cysteine. ATP + N-((R)-Pantothenoyl)-L-cysteine <=> ADP + (R)-4'-Phosphopantothenoyl-L-cysteine (R04391, EC 2.7.1.33). Catalysed by type I pantothenate kinase: GII34_07160; type III pantothenate kinase: GII34_19020.

Modules complete in this genome
Valine/isoleucine biosynthesis, pyruvate => valine / 2-oxobutanoate => isoleucine (M00019)
Coenzyme A biosynthesis, pantothenate => CoA (M00120)
